Biotin biosynthesis in Roseivirga seohaensis subsp. aquiponti

Class: Cofactor biosynthesis. Proteins placed by automatic annotation (unreviewed entries).

Sub-pathway: 7,8-diaminononanoate from 8-amino-7-oxononanoate (SAM route)
Step 1 of 1: adenosylmethionine--8-amino-7-oxononanoate transaminase (EC 2.6.1.62). Genes: bioA (OB69_15835, A0A0L8AHQ7)
  (8S)-8-amino-7-oxononanoate + S-adenosyl-L-methionine = S-adenosyl-4-methylsulfanyl-2-oxobutanoate + (7R,8S)-7,8-diammoniononanoate [RHEA:16861]

Sub-pathway: biotin from 7,8-diaminononanoate
Step 1 of 2: dethiobiotin synthase (EC 6.3.3.3). Genes: bioD (OB69_15830, A0A0L8AI29)
  (7R,8S)-7,8-diammoniononanoate + CO2 + ATP = (4R,5S)-dethiobiotin + ADP + phosphate + 3 H(+) [RHEA:15805]
Step 2 of 2: biotin synthase (EC 2.8.1.6). Genes: bioB (OB69_11025, A0A0L8AK39)
  (4R,5S)-dethiobiotin + (sulfur carrier)-SH + 2 reduced [2Fe-2S]-[ferredoxin] + 2 S-adenosyl-L-methionine = (sulfur carrier)-H + biotin + 2 5'-deoxyadenosine + 2 L-methionine + 2 oxidized [2Fe-2S]-[ferredoxin] [RHEA:22060]
